EMBL GEMs Altererythrobacter ishigakiensis NBRC 107699: Folate Metabolism
Organism: Altererythrobacter ishigakiensis NBRC 107699
13 reactions and 10 genes.
The model file names no subsystems; reactions are grouped by the subsystem or pathway that their identifiers have in BiGG, VMH, KEGG or MetaCyc, so a group may be only a fragment of its pathway.

reaction | equation | compartment | EC | gene rule | PMID
Alkaline phosphatase  Dihydroneopterin | 2-Amino-4-hydroxy-6-(erythro-1,2,3-trihydroxypropyl)dihydropteridine triphosphate + 3 H2O -> Dihydroneopterin + 2 H+ + 3 Phosphate | cytosol | 3.1.3.1 | WP_067596596.1 | -
Folate reductase | NADPH + Folate -> 7,8-Dihydrofolate + NADP+ | cytosol | 1.5.1.3 | WP_067597024.1 | -
Glycolaldehyde dehydrogenase | Glycolaldehyde + H2O + NAD+ -> Glycolate + 2 H+ + NADH | cytosol | 1.2.1.21 | WP_067596515.1 | -
2-amino-4-hydroxy-6-hydroxymethyldihydropteridine diphosphokinase | ATP + 2 Amino 4 hydroxy 6 hydroxymethyl 7 8 dihydropteridine -> AMP + H+ + 2 Amino 4 hydroxy 6 hydroxymethyl 7 8 dihydropteridine diphosphate | cytosol | - | WP_067601662.1 | -
Dihydropteroate synthase | 4-Aminobenzoate + 2 Amino 4 hydroxy 6 hydroxymethyl 7 8 dihydropteridine diphosphate -> Dihydropteroate + Diphosphate | cytosol | 2.5.1.15 | WP_067600994.1 or WP_067601662.1 | -
Methylenetetrahydrofolate dehydrogenase (NADP) | 5,10-Methylenetetrahydrofolate + NADP+ <-> 5,10-Methenyltetrahydrofolate + NADPH | cytosol | 1.5.1.5 | WP_067596530.1 | -
Methenyltetrahydrofolate cyclohydrolase | H2O + 5,10-Methenyltetrahydrofolate <-> 10-Formyltetrahydrofolate + H+ | cytosol | 3.5.4.9 | WP_067596530.1 | -
Formyltetrahydrofolate deformylase | 10-Formyltetrahydrofolate + H2O -> Formate + H+ + 5,6,7,8-Tetrahydrofolate | cytosol | 3.5.1.10 | WP_067601765.1 | -
Tetrahydrofolate aminomethyltransferase | H2O + 5,10-Methenyltetrahydrofolate -> 5-Formyltetrahydrofolate + H+ | cytosol | 2.1.2.10 | WP_067599915.1 | -
Aminomethyltransferase | 5-Formyltetrahydrofolate + H+ -> H2O + 5,10-Methenyltetrahydrofolate | cytosol | 2.1.2.10 | WP_067602861.1 | -
5-Formyltetrahydrofolate | 5-Formyltetrahydrofolate + L-Glutamate + H+ -> 5,6,7,8-Tetrahydrofolate + N-Formyl-L-glutamate | cytosol | 2.1.2.5 | - | -
5,10-methylenetetrahydrofolate reductase (NADH) | 2 H+ + 5,10-Methylenetetrahydrofolate + NADH -> 5-Methyltetrahydrofolate + NAD+ | cytosol | 1.5.1.20 | WP_067596510.1 | -
5,10-methylenetetrahydrofolate reductase (NADH) | H+ + 5,10-Methylenetetrahydrofolate + NADH -> 5-Methyltetrahydrofolate + NAD+ | cytosol | 1.5.1.20 | WP_067596510.1 | -

Genes: WP_067596596.1, WP_067600994.1, WP_067601662.1, WP_067597024.1, WP_067602861.1, WP_067601765.1, WP_067596515.1, WP_067596530.1, WP_067596510.1, WP_067599915.1